4-aminobutanoate degradation IV

Organism: Hordeum vulgare subsp. vulgare
Source: BarleyCyc enzyme list, placed on PMN pathways by enzyme name (computationally predicted pathway/genome database)

Reaction steps:
1. 4-aminobutanoate + pyruvate => succinate semialdehyde + L-alanine (EC 2.6.1.96; RXN-6902)
   enzyme: gamma aminobutyrate transaminase, encoded by HORVU.MOREX.r3.7HG0711940, HORVU.MOREX.r3.2HG0190680
2. succinate semialdehyde + H2O + NAD+ => succinate + NADH + 2 H+ (EC 1.2.1.24; SUCCINATE-SEMIALDEHYDE-DEHYDROGENASE-RXN)
   enzyme: succinate semialdehyde dehydrogenase (NAD+), encoded by HORVU.MOREX.r3.6HG0570900

Genes (3): HORVU.MOREX.r3.7HG0711940, HORVU.MOREX.r3.2HG0190680, HORVU.MOREX.r3.6HG0570900

Identifier: PWY-6473
Synonyms: GABA metabolism during fruit ripening; 4-aminobutyrate degradation IV; 4-aminobutanoic acid degradation IV
Pathway class: 4-Aminobutanoate Degradation
Evidence in the reference record: computational

Summary (from the reference record of this pathway):
General background: 4-aminobutyrate (syn. γ-aminobutyrate - GABA), a non-protein amino acid represents an important component of the free amino acid pool in plants [PMID 10529826]. It has been demonstrated that GABA is involved in many physiological incidents in plants such as stress protection, contribution to C:N balance, regulation of cytosolic pH, defense against pathogens, and a role of osmoregulation in the cell (for comprehensive review see [PMID 15003233]. In addition a new role has been attributed to GABA, the role of a signaling compound involved in plant glutamate regulation [PMID 14624837] [PMID 15003233]. About the pathway: The degradation of γ:-aminobutyrate (also referred to as GABA shunt) comprises basically three enzymatic steps, a decarboyxlation step from glutamate (compare L-glutamate degradation IV), a transamination step that converts GABA into succinic semialdehyde followed by a dehydrogenase that forms succinate. Succinate than may enter the TCA cycle II (plants and fungi) which is a central component of carbohydrate metabolism. The following enzyme, succinic semialdehyde dehydrogenase (SSADH) can catalyze the turnover of the semialdehyde to succinate either using NAD or NADP as cofactors. So far only the NAD-dependent succinic semialdehyde dehydrogenase has been identified and characterized in <Arabidopsis thaliana [PMID 12740438] [PMID 10517851]. Arabiodpsis mutants deficient in SSADH are characterized by the accumulation of reactive oxygen intermediates (ROI) that causes necrotic lesions and dwarfism. Moreover these plants accumulate γ-hydroxybutyrate a side product which may be the reason for observed aberrant phenotypes indicating a possible relationship between GABA shunt and the occurrence of ROI [PMID 15642352]. About This Pathway 4-aminobutanoate is a neurotransmitter inhibitor and is known to lower the blood pressure in humans [PMID 12627188]. The foods containing 4-aminobutanoate or GABA receives a lot of attention due to their known human health benefits. Wheat germ, wine and chocolate are some of the food products containing 4-aminobutanoate. Several plants synthesize GABA under stress conditions such as anaerobic conditions, low pH, low or high temperatures, darkness, and mechanical manipulation. GABA in plants provides protection against oxidative stress, and is also involved in pollen growth and development. Solanum lycopersicum plants have relatively higher levels of GABA [PMID 17955994], the molecular mechanism underlying GABA accumulation and catabolism is only now being revealed with several enzymes in this pathways being cloned and characterized [PMID 18713763]. It is currently assumed that the main GABA transaminase in plants utilizes pyruvate rather than 2-ketoglutarate. In Arabidopsis thaliana, only the AT3G22200-LER gene, which encodes a pyruvate-dependent transminase (GABA-TP), have been isolated. In an in vitro study, recombinant Arabidopsis GABA-TP used pyruvate and glyoxylate but not 2;-ketoglutarate as an amine acceptor. The GABA contents in flowers of an Arabidopsis GABA-TP-disrupted mutant were 100-fold higher than those measured in wild-type plants [PMID 12859897]. Transaminase activity has also been studied in soybean seeds, rice roots, tobacco leaves, radish mature leaves, tomato leaves and potato tubers, and in all of these cases, pyruvate-dependent activities were 1.2-19 times higher than 2-ketoglutarate-dependent activities [PMID 16658005, 16663565]. The dehydrogenases studied from plants so far appear to prefer NAD [PMID 18713763].
